One subsystem of EMBL GEMs Methylophaga aminisulfidivorans MP, a genome-scale metabolic model of Methylophaga aminisulfidivorans MP: 4 reactions and 5 genes.
The model file names no subsystems; reactions are grouped by the subsystem or pathway that their identifiers have in BiGG, VMH, KEGG or MetaCyc, so a group may be only a fragment of its pathway.

reaction | equation | compartment | EC | gene rule | PMID
Methylglyoxal synthase | Dihydroxyacetone phosphate -> Methylglyoxal + Phosphate | cytosol | 4.2.3.3 | WP_007144083.1 (can also be spontaneous) | -
Aldose reductase (methylglyoxal) | H+ + Methylglyoxal + NADPH -> Acetol + NADP+ | cytosol | 1.1.1.- | WP_007145574.1 | -
Lactoylglutathione lyase | Reduced glutathione + Methylglyoxal -> (R)-S-Lactoylglutathione | cytosol | 4.4.1.5 | gloA [WP_007144014_1] or QQL60_RS00965 [WP_007145875_1] | -
Hydroxyacylglutathione hydrolase | H2O + (R)-S-Lactoylglutathione -> Reduced glutathione + H+ + D-Lactate | cytosol | 3.1.2.6 | WP_007144417.1 | -

Subsystem: Methylglyoxal Metabolism